# Protein homeostasis > protein quality control > ER Quality Control (ERQC) machinery > calnexin/calreticulin chaperone system

Organism: Asparagus officinalis
Source: MapMan bin assignment (PLAZA 5.0)

Protein homeostasis > protein quality control > ER Quality Control (ERQC) machinery > calnexin/calreticulin chaperone system > CNX-CRT cycle (5):
- evm.TU.AsparagusV1_04.1909.V1.1
- evm.TU.AsparagusV1_05.151.V1.1
- evm.TU.AsparagusV1_09.1542.V1.1
- evm.TU.AsparagusV1_09.488.V1.1
- evm.TU.AsparagusV1_10.410.V1.1

Protein homeostasis > protein quality control > ER Quality Control (ERQC) machinery > calnexin/calreticulin chaperone system > UDP-glucose glycoprotein glucosyltransferase (UGGT) (1):
evm.TU.AsparagusV1_10.1922.V1.1

Protein homeostasis > protein quality control > ER Quality Control (ERQC) machinery > calnexin/calreticulin chaperone system > alpha-1,2 mannosidase (MNS) (1):
evm.TU.AsparagusV1_01.2517.V1.1

Protein homeostasis > protein quality control > ER Quality Control (ERQC) machinery > calnexin/calreticulin chaperone system > alpha-1,2 exomannosidase (MNL) (2):
evm.TU.AsparagusV1_06.1947.V1.1, evm.TU.AsparagusV1_07.2528.V1.1

Identifier: 19.1.1.1
Parent bin: Protein homeostasis > protein quality control > ER Quality Control (ERQC) machinery
Child terms with annotated genes: Protein homeostasis > protein quality control > ER Quality Control (ERQC) machinery > calnexin/calreticulin chaperone system > CNX-CRT cycle (5); Protein homeostasis > protein quality control > ER Quality Control (ERQC) machinery > calnexin/calreticulin chaperone system > UDP-glucose glycoprotein glucosyltransferase (UGGT) (1); Protein homeostasis > protein quality control > ER Quality Control (ERQC) machinery > calnexin/calreticulin chaperone system > alpha-1,2 mannosidase (MNS) (1); Protein homeostasis > protein quality control > ER Quality Control (ERQC) machinery > calnexin/calreticulin chaperone system > alpha-1,2 exomannosidase (MNL) (2)
